A KEGG organism pathway
Organism: Sorex araneus (European shrew) (Eukaryotes > Animals > Mammals > Eulipotyphla)
Genes are placed on KEGG's reference pathway by orthology. The organism may not use every step.

## Reactions
  Morphine (BAN) => Morphine-3-glucuronide. Morphine + UDP-glucuronate <=> Morphine-3-glucuronide + UDP (R08262, EC 2.4.1.17). Catalysed by glucuronosyltransferase: 101553431, 101553693, 101553956, 101554227, 101554369, 101554483, 101554749, UGT1A1 (101555017), 101555444, 101555962, UGT2A2 (101556769), 101557762.
  Morphine (BAN) => Morphine-6-glucuronide. Morphine + UDP-glucuronate <=> Morphine-6-glucuronide + UDP (R08263, EC 2.4.1.17). Catalysed by glucuronosyltransferase: 101553431, 101553693, 101553956, 101554227, 101554369, 101554483, 101554749, UGT1A1, 101555444, 101555962, UGT2A2, 101557762.
  Codeine (USP) => Codeine-6-glucuronide. UDP-glucuronate + Codeine <=> UDP + Codeine-6-glucuronide (R08261, EC 2.4.1.17). Catalysed by glucuronosyltransferase: 101553431, 101553693, 101553956, 101554227, 101554369, 101554483, 101554749, UGT1A1, 101555444, 101555962, UGT2A2, 101557762.
  Tamoxifen (INN) => Tamoxifen N-oxide. Tamoxifen + Oxygen + NADPH + H+ <=> Tamoxifen N-oxide + NADP+ + H2O (R08266, EC 1.14.13.8). Catalysed by dimethylaniline monooxygenase (N-oxide forming) / hypotaurine monooxygenase: FMO3 (101543920), FMO1 (101544182), FMO4 (101544444), 101547604, FMO5 (101551520), FMO2 (101554148).
  Aldophosphamide => 4-Glutathionyl cyclophosphamide. Aldophosphamide + Glutathione <=> 4-Glutathionyl cyclophosphamide + H2O (R08280, EC 2.5.1.18). Catalysed by glutathione S-transferase: MGST1 (101539867), 101543479, 101543744, 101545361, 101545806, 101546243, 101546536, 101546676, 101547102, GSTM3 (101547538), MGST3 (101548683), MGST2 (101548751), 101551022, GSTO1 (101552024), 101557248, 101557519, 101557792, 101558058, 101558495, 101559037, GSTA4 (101559303); prostaglandin-H2 D-isomerase / glutathione transferase: HPGDS (101540852); glutathione S-transferase kappa 1: GSTK1 (101547680); glutathione S-transferase P: GSTP1 (101553461), 101553725.
  Aldophosphamide => Alcophosphamide. Aldophosphamide + NADH + H+ <=> Alcophosphamide + NAD+ (R08281, EC 1.1.1.1). Catalysed by S-(hydroxymethyl)glutathione dehydrogenase / alcohol dehydrogenase: 101545606; alcohol dehydrogenase 1/7: ADH1C (101554423), ADH7 (101554687).
  Lidocaine (JP19/USP/INN) => Monoethylglycinexylidide. Lidocaine <=> Monoethylglycinexylidide (R08293, EC 1.14.14.1). Catalysed by cytochrome P450 family 1 subfamily A2: 101544097.
  Lidocaine (JP19/USP/INN) => 3-Hydroxylidocaine. Lidocaine + NADPH + Oxygen + H+ <=> 3-Hydroxylidocaine + NADP+ + H2O (R08294, EC 1.14.14.1). Catalysed by cytochrome P450 family 1 subfamily A2: 101544097.
  2-Phenyl-1,3-propanediol monocarbamate => 3-Carbamoyl-2-phenylpropionaldehyde. 2-Phenyl-1,3-propanediol monocarbamate + NAD+ <=> 3-Carbamoyl-2-phenylpropionaldehyde + NADH + H+ (R08306, EC 1.1.1.1). Catalysed by S-(hydroxymethyl)glutathione dehydrogenase / alcohol dehydrogenase: 101545606; alcohol dehydrogenase 1/7: ADH1C, ADH7.
  4-Hydroxy-5-phenyltetrahydro-1,3-oxazin-2-one => 5-Phenyl-1,3-oxazinane-2,4-dione. 4-Hydroxy-5-phenyltetrahydro-1,3-oxazin-2-one + NAD+ <=> 5-Phenyl-1,3-oxazinane-2,4-dione + NADH + H+ (R08310, EC 1.1.1.1). Catalysed by S-(hydroxymethyl)glutathione dehydrogenase / alcohol dehydrogenase: 101545606; alcohol dehydrogenase 1/7: ADH1C, ADH7.
  Didemethylcitalopram => Citalopram aldehyde. Didemethylcitalopram + H2O + Oxygen <=> Citalopram aldehyde + Ammonia + Hydrogen peroxide (R08348, EC 1.4.3.4). Catalysed by monoamine oxidase: MAOB (101550000), MAOA (101550251).
  Citalopram aldehyde => Citalopram propionic acid. Citalopram aldehyde + H2O + Oxygen <=> Citalopram propionic acid + Hydrogen peroxide (R08349, EC 1.2.3.1). Catalysed by aldehyde oxidase: AOX1 (101540525), 101540787, 101541048.
  Demethylcitalopram => Citalopram aldehyde. Demethylcitalopram + Oxygen + H2O <=> Citalopram aldehyde + Methylamine + Hydrogen peroxide (R08347, EC 1.4.3.4). Catalysed by monoamine oxidase: MAOB, MAOA.
  Citalopram (USP/INN) => Citalopram aldehyde. Citalopram + Oxygen + H2O <=> Citalopram aldehyde + Dimethylamine + Hydrogen peroxide (R08346, EC 1.4.3.4). Catalysed by monoamine oxidase: MAOB, MAOA.

The pathway described above: Drug metabolism - cytochrome P450 - Sorex araneus (European shrew)
KEGG pathway sara00982
Class: Metabolism > Xenobiotics biodegradation and metabolism
